FMN biosynthesis in Lederbergia lenta

Class: Cofactor biosynthesis. Proteins placed by automatic annotation (unreviewed entries).

Sub-pathway: FMN from riboflavin (ATP route)
Step 1 of 1: riboflavin kinase (EC 2.7.1.26); FAD synthase (EC 2.7.7.2). Genes: ribF (NCTC4824_02622, A0A2X4WBV2)
  riboflavin + ATP = FMN + ADP + H(+) [RHEA:14357]
  FMN + ATP + H(+) = FAD + diphosphate [RHEA:17237]
